Rathayibacter toxicus SA19-02

Carbohydrate-active enzymes of this genome, by CAZy family (locus or protein name [GenBank protein]).
Taxonomy ID: 145458
Lineage: cellular organisms; Bacteria; Bacillati; Actinomycetota; Actinomycetes; Micrococcales; Microbacteriaceae; Rathayibacter
Glycoside Hydrolases (GH) in 13 proteins; GlycosylTransferases (GT) in 42 proteins; Polysaccharide Lyases (PL) in 1 proteins; Carbohydrate Esterases (CE) in 2 proteins; Carbohydrate-Binding Modules (CBM) in 2 proteins

GH1 (1): E2R40_09400 [QWL43526.1]
GH13 (4): E2R40_01630 [QWL42182.1]; E2R40_05180 (TreY) [QWL42798.1]; E2R40_05985 [QWL42928.1]; E2R40_07770 [QWL43950.1]
GH15 (1): E2R40_07645 [QWL43212.1]
GH28 (1): E2R40_01230 [QWL42114.1]
GH38 (1): E2R40_03050 [QWL42430.1]
GH39 (1): E2R40_09845 [QWL43604.1]
GH65 (1): E2R40_00645 [QWL42017.1]
GHnc (1): E2R40_01615 [QWL42180.1]
GT1 (1): E2R40_00810 [QWL42043.1]
GT2 (6): E2R40_02630 [QWL42351.1]; E2R40_03610 [QWL42526.1]; E2R40_01505 [QWL42165.1]; E2R40_06380 [QWL43924.1]; E2R40_02640 [QWL42353.1]; E2R40_00235 [QWL41942.1]
GT4 (20): E2R40_03595 [QWL42523.1]; E2R40_01360 [QWL42139.1]; E2R40_00805 [QWL42042.1]; E2R40_03615 [QWL42527.1]; E2R40_03575 [QWL42519.1]; E2R40_05140 [QWL42791.1]; E2R40_00830 [QWL42046.1]; E2R40_02675 [QWL42359.1]; E2R40_08255 [QWL43319.1]; E2R40_04110 [QWL42613.1]; E2R40_02610 [QWL43854.1]; E2R40_02680 [QWL42360.1]; E2R40_04215 [QWL42633.1]; E2R40_01865 [QWL42222.1]; E2R40_02655 [QWL42355.1]; E2R40_06410 [QWL43925.1]; E2R40_05115 (GlgA) [QWL42786.1]; E2R40_07480 [QWL43946.1]; E2R40_02695 [QWL42363.1]; E2R40_03600 [QWL42524.1]
GT9 (3): E2R40_07470 [QWL43180.1]; E2R40_07460 [QWL43179.1]; E2R40_07510 [QWL43186.1]
GT20 (1): E2R40_07620 [QWL43208.1]
GT28 (1): E2R40_06740 [QWL43051.1]
GT39 (1): E2R40_08120 [QWL43294.1]
GT51 (3): E2R40_01920 [QWL42232.1]; E2R40_04020 [QWL42596.1]; E2R40_01370 [QWL42141.1]
GT119 (2): E2R40_06745 (FtsW) [QWL43052.1]; E2R40_00105 [QWL41921.1]
GTnc (4): E2R40_07530 [QWL43190.1]; E2R40_02725 [QWL42368.1]; E2R40_07475 [QWL43181.1]; E2R40_01800 [QWL42210.1]
PL1 (1): E2R40_01425 (fragment) [QWL42150.1]
CE14 (2): E2R40_03430 [QWL42494.1]; E2R40_03220 (McA) [QWL43863.1]
CBM48+GH13 (2): E2R40_05185 (TreZ) [QWL42799.1]; E2R40_05990 (GlgB) [QWL42929.1]